A KEGG organism pathway
Organism: Chryseobacterium bernardetii (Prokaryotes > Bacteria > Bacteroidota > Chryseobacterium)
Genes are placed on KEGG's reference pathway by orthology. The organism may not use every step.

[Reactions]
epsilon-Caprolactone => 6-Hydroxyhexanoic acid. epsilon-Caprolactone + H2O <=> 6-Hydroxyhexanoic acid (R03751, EC 3.1.1.17). Catalysed by gluconolactonase: EG339_13835.
(3S)-3-Hydroxyadipyl-CoA => 3-Oxoadipyl-CoA. (3S)-3-Hydroxyadipyl-CoA + NAD+ <=> 3-Oxoadipyl-CoA + NADH + H+ (R06941, EC 1.1.1.157). Catalysed by 3-hydroxybutyryl-CoA dehydrogenase: EG339_23085.

Name of this pathway: Caprolactam degradation - Chryseobacterium bernardetii
KEGG pathway cben00930
Class: Metabolism > Xenobiotics biodegradation and metabolism
